One subsystem of EMBL GEMs Bacillus azotoformans LMG 9581, a genome-scale metabolic model of Bacillus azotoformans LMG 9581: 7 reactions and 7 genes.
The model file names no subsystems; reactions are grouped by the subsystem or pathway that their identifiers have in BiGG, VMH, KEGG or MetaCyc, so a group may be only a fragment of its pathway.

1. Aldehyde dehydrogenase  propanal  NAD
   H2O + NAD+ + Propanal → 2 H+ + NADH + Propionate (n-C3:0)  (cytosol)
   Genes: WP_003329161.1 or P9E47_RS05240 [WP_003331901_1]

2. Aldehyde dehydrogenase  aminoacetaldehyde  NAD
   H2O + NAD+ + Aminoacetaldehyde → Glycine + H+ + NADH  (cytosol)
   Genes: WP_003329161.1 or P9E47_RS05240 [WP_003331901_1]

3. Aldehyde dehydrogenase  hexanal  NAD, EC 1.2.1.3, 1.2.1.36, 1.2.1.48
   H2O + NAD+ + Hexanal → 2 H+ + Hexanoate (n-C6:0) + NADH  (cytosol)
   Genes: WP_003329161.1 or P9E47_RS05240 [WP_003331901_1]

4. Arabinose reductase, EC 1.1.1.2, 1.1.1.21
   L-Arabinose + H+ + NADPH ⇌ NADP+ + L Arabinitol  (cytosol)
   Genes: WP_039956908.1

5. B phosphoglucomutase, EC 5.4.2.6
   Beta D glucose 6 phosphate ⇌ Beta D Glucose 1 phosphate  (cytosol)

6. Succinate dehydrogenase
   FADH2 [cytosol] + 2 H+ [extracellular space] + Menaquinone 7 [cytosol] → FAD [cytosol] + 2 H+ [cytosol] + Menaquinol 7 [cytosol]
   Genes: WP_003331007.1 and P9E47_RS08810 [WP_003331008_1] and WP_087946155.1

7. Tartrate decarboxylase, EC 4.1.1.73
   H+ + L-tartrate → CO2 + (R)-Glycerate  (cytosol)
   Genes: WP_003331850.1

Genes: WP_003329161.1, P9E47_RS05240, WP_039956908.1, WP_003331007.1, P9E47_RS08810, WP_087946155.1, WP_003331850.1

Subsystem: Carbohydrates and related molecules